Pyruvate fermentation in Micromonospora carbonacea

Class: Fermentation. Proteins placed by automatic annotation (unreviewed entries).

Sub-pathway: formate from pyruvate
Step 1 of 1: formate C-acetyltransferase (EC 2.3.1.54). Genes: GA0070563_11812 (A0A1C5AS91)
  formate + acetyl-CoA = pyruvate + CoA [RHEA:11844]
